Protoheme biosynthesis in Heyndrickxia sporothermodurans

Class: Porphyrin-containing compound metabolism. Proteins placed by automatic annotation (unreviewed entries).

Member: coproporphyrinogen III oxidase (coproporphyrin-forming) (EC 1.3.3.15). Genes: B4102_0827 (A0A150KPU7), B4102_1761 (A0A150LGH4)
  coproporphyrinogen III + 3 O2 = coproporphyrin III + 3 H2O2 [RHEA:43436]
Member: coproporphyrin ferrochelatase (EC 4.99.1.9). Genes: cpfC (B4102_0826, A0A150KMA5)
  Fe-coproporphyrin III + 2 H(+) = coproporphyrin III + Fe(2+) [RHEA:49572]
